Target: HPSE
Organism: Homo sapiens
Evidence: text mining, prediction, high-throughput screens or automatic expansion of pathway diagrams; not curated as such by hand
Identifier: Q9Y251
Protein name: Heparanase

Text-mined or predicted regulation:
ESR1 (Estrogen receptor) induces transcription of HPSE [ExTRI, PAZAR, DoRothEA confidence D; PMID 14695198, 17634531]
HR (Lysine-specific demethylase hairless) induces transcription of HPSE [ExTRI; PMID 21615202, 23418541]
SP1 (Transcription factor Sp1) induces transcription of HPSE [ExTRI; PMID 11779847, 23649655]
TP53 (Cellular tumor antigen p53) induces transcription of HPSE [ExTRI; PMID 16474844, 16901744]
MBD2 (Methyl-CpG-binding domain protein 2) induces transcription of HPSE [ExTRI; PMID 14530963]
RUNX2 (Runt-related transcription factor 2) induces transcription of HPSE [GEREDB; PMID 19259985]
VSX2 (Visual system homeobox 2) induces transcription of HPSE [ExTRI; PMID 18555208]
Transcription factors without a cited paper, each regulates transcription of HPSE: CEBPA, SPI1, TFAP2C [ARACNe-GTEx, PAZAR, DoRothEA confidence D]; CTCF, E2F1, E2F4, FOS, FOXA1, GATA2, GATA3, HNF4A, RUNX1, STAT1, TAL1, ZNF263 [PAZAR, DoRothEA confidence D]; ETS1, ETS2, ETV4 [RegNetwork, TRED, DoRothEA confidence D]